# Protein biosynthesis > translation initiation > Pre-Initiation Complex (PIC) module > eIF2 Met-tRNA binding factor activity > eIF2 Met-tRNA binding factor complex > component eIF2-gamma

Organism: Citrus clementina
Source: MapMan bin assignment (PLAZA 5.0)

Genes assigned to this bin (1):
- LOC18033082 (eukaryotic translation initiation factor 2 subunit gamma)

Identifier: 17.4.1.2.1.3
Parent bin: Protein biosynthesis > translation initiation > Pre-Initiation Complex (PIC) module > eIF2 Met-tRNA binding factor activity > eIF2 Met-tRNA binding factor complex
